Organism: Pseudarthrobacter chlorophenolicus A6. Proteins placed by automatic annotation (unreviewed entries).

Member: phosphoenolpyruvate carboxykinase (GTP) (EC 4.1.1.32). Genes: pckG (Achl_0814, B8HCM6)
  oxaloacetate + GTP = phosphoenolpyruvate + GDP + CO2 [RHEA:10388]
Member: fructose-bisphosphatase (EC 3.1.3.11). Genes: Achl_1255 (B8HEY0)
  beta-D-fructose 1,6-bisphosphate + H2O = beta-D-fructose 6-phosphate + phosphate [RHEA:11064]
Member: pyruvate, water dikinase (EC 2.7.9.2). Genes: Achl_0121 (B8H8F0), Achl_2080 (B8H9I1)
  pyruvate + ATP + H2O = phosphoenolpyruvate + AMP + phosphate + 2 H(+) [RHEA:11364]
Member: triose-phosphate isomerase (EC 5.3.1.1). Genes: tpiA (Achl_1830, B8H7M6)
  D-glyceraldehyde 3-phosphate = dihydroxyacetone phosphate [RHEA:18585]

Pathway: gluconeogenesis (carbohydrate biosynthesis) in Pseudarthrobacter chlorophenolicus A6.
